Dioxin degradation - Caldilinea aerophila
KEGG pathway cap00621
Organism: Caldilinea aerophila (Prokaryotes > Bacteria > Chloroflexota > Caldilinea)
Projected from a reference pathway through KEGG orthologs, so not all of it need apply to this organism.
Class: Metabolism > Xenobiotics biodegradation and metabolism

[Reactions]
* 2-Hydroxy-2,4-pentadienoate => 4-Hydroxy-2-oxopentanoate. 2-Hydroxy-2,4-pentadienoate + H2O <=> 4-Hydroxy-2-oxopentanoate (R02601, EC 4.2.1.80). Catalysed by 2-keto-4-pentenoate hydratase: CLDAP_40920.
* 4-Hydroxy-2-oxopentanoate => Pyruvate + Acetaldehyde. Acetaldehyde + Pyruvate <=> 4-Hydroxy-2-oxopentanoate (R00750, EC 4.1.3.39). Catalysed by 4-hydroxy 2-oxovalerate aldolase: CLDAP_40960.
* Acetaldehyde => Acetyl-CoA. Acetaldehyde + CoA + NAD+ <=> Acetyl-CoA + NADH + H+ (R00228, EC 1.2.1.10). Catalysed by acetaldehyde dehydrogenase: CLDAP_40970.
